KBase model GCF_000306725.1: Thiamine metabolism
Organism: Methanolobus psychrophilus R15
6 reactions and 4 genes.
The model file names no subsystems; reactions are grouped by the subsystem or pathway that their identifiers have in BiGG, VMH, KEGG or MetaCyc, so a group may be only a fragment of its pathway.

1. ATP:4-amino-5-hydroxymethyl-2-methylpyrimidine 5-phosphotransferase, EC 2.7.1.49
   ATP + Toxopyrimidine <=> ADP + H+ + 4-Amino-5-phosphomethyl-2-methylpyrimidine  (cytosol)
   Genes: MPSY_RS13005

2. ATP:4-amino-2-methyl-5-phosphomethylpyrimidine phosphotransferase, EC 2.7.4.7
   ATP + H+ + 4-Amino-5-phosphomethyl-2-methylpyrimidine <=> ADP + 4-Amino-2-methyl-5-diphosphomethylpyrimidine  (cytosol)
   Genes: MPSY_RS13005

3. 2-methyl-4-amino-5-hydroxymethylpyrimidine-diphosphate:4-methyl-5-(2-phosphoethyl)-thiazole 2-methyl-4-aminopyridine-5-methenyltransferase, EC 2.5.1.3
   4-Methyl-5--2-phosphoethyl-thiazole + 4-Amino-2-methyl-5-diphosphomethylpyrimidine <=> PPi + Thiamine phosphate  (cytosol)
   Genes: MPSY_RS13005 or MPSY_RS12500

4. ATP:thiamin-phosphate phosphotransferase, EC 2.7.4.16
   ATP + H+ + Thiamine phosphate <=> ADP + TPP  (cytosol)
   Genes: MPSY_RS10380

5. ATP:4-methyl-5-(2-hydroxyethyl)-thiazole 2-phosphotransferase, EC 2.7.1.50
   ATP + 4-Methyl-5--2-hydroxyethyl-thiazole <=> ADP + H+ + 4-Methyl-5--2-phosphoethyl-thiazole  (cytosol)
   Genes: MPSY_RS12495

6. 1-Deoxy-D-xylulose-5-phosphate pyruvate-lyase (carboxylating), EC 2.2.1.7
   Pyruvate + H+ + Glyceraldehyde3-phosphate => CO2 + 1-deoxy-D-xylulose5-phosphate  (cytosol)